A KEGG organism pathway
Organism: Croceicoccus naphthovorans (Prokaryotes > Bacteria > Alphaproteobacteria > Croceicoccus)
Derived from the reference map by orthology, which does not show that the pathway is active here.
Only part of this genome's gene assignments is listed here.

Reactions
- L-Glutamate => 2-Oxoglutarate. L-Glutamate + NAD+ + H2O <=> 2-Oxoglutarate + Ammonia + NADH + H+ (R00243, EC 1.4.1.2). Catalysed by glutamate dehydrogenase: AB433_06620.
- Taurine => 5-L-Glutamyl-taurine. (5-L-Glutamyl)-peptide + Taurine <=> Peptide + 5-L-Glutamyl-taurine (R01687, EC 2.3.2.2). Catalysed by gamma-glutamyltranspeptidase / glutathione hydrolase: AB433_16085.
- L-Alanine <=> Pyruvate. L-Alanine + NAD+ + H2O <=> Pyruvate + Ammonia + NADH + H+ (R00396, EC 1.4.1.1). Catalysed by alanine dehydrogenase: AB433_16815.

Name of this pathway: Taurine and hypotaurine metabolism - Croceicoccus naphthovorans
KEGG pathway cna00430
Class: Metabolism > Metabolism of other amino acids
